Organism: Soboliphyme baturini. Proteins placed by automatic annotation (unreviewed entries).

Member: heparosan-N-sulfate-glucuronate 5-epimerase (EC 5.1.3.17). Genes: SBAD_LOCUS951 (A0A183IBF7)
  [heparosan-N-sulfate](n) = [heparan-N-sulfate](n) [RHEA:20197]
Other members. Genes: SBAD_LOCUS3054 (A0A183IHF9)

Pathway: heparin biosynthesis (glycan metabolism) in Soboliphyme baturini.
